Organism: Marinobacter algicola DG893. Proteins placed by automatic annotation (unreviewed entries).

Sub-pathway: phosphatidylethanolamine from CDP-diacylglycerol
Step 2 of 2: phosphatidylserine decarboxylase (EC 4.1.1.65). Genes: psd (MDG893_01810, A6F450)
  a 1,2-diacyl-sn-glycero-3-phospho-L-serine + H(+) = a 1,2-diacyl-sn-glycero-3-phosphoethanolamine + CO2 [RHEA:20828]

Pathway: phosphatidylethanolamine biosynthesis (phospholipid metabolism) in Marinobacter algicola DG893.
